# Atrazine degradation - Ectopseudomonas oleovorans
KEGG pathway ppse00791
Organism: Ectopseudomonas oleovorans (Prokaryotes > Bacteria > other Gammaproteobacteria > Ectopseudomonas)
Derived from the reference map by orthology, which does not show that the pathway is active here.
Class: Metabolism > Xenobiotics biodegradation and metabolism

Reactions
- Urea => CO2. Urea + H2O <=> CO2 + 2 Ammonia (R00131, EC 3.5.1.5). Catalysed by urease subunit alpha: ureC (BN5_0578); urease subunit beta: ureB (BN5_0579); urease subunit gamma: ureA (BN5_0581).
- Urea-1-carboxylate => CO2. Urea-1-carboxylate + H2O <=> 2 CO2 + 2 Ammonia (R00005, EC 3.5.1.54). Catalysed by allophanate hydrolase: BN5_0595.
- Urea => HCO3-. Urea + 2 H2O <=> HCO3- + 2 Ammonia (R13420, EC 3.5.1.5). Catalysed by urease subunit alpha: ureC; urease subunit beta: ureB; urease subunit gamma: ureA.
- Cyanuric acid => 1-Carboxybiuret. Cyanuric acid + H2O <=> 1-Carboxybiuret (R12332, EC 3.5.2.15). Catalysed by cyanuric acid amidohydrolase: trzD (BN5_3198).
- Biuret => Urea-1-carboxylate. Biuret + H2O <=> Urea-1-carboxylate + Ammonia (R05563, EC 3.5.1.84). Catalysed by biuret amidohydrolase: BN5_3203.
